Cysteine and methionine metabolism in Vandammella animalimorsus
Subsystem of 2029117.3 (emmamglass/ProbioticsAndWomensHealth), a genome-scale metabolic model of Vandammella animalimorsus. It holds 26 reactions and 30 genes.
The model file names no subsystems; reactions are grouped by the subsystem or pathway that their identifiers have in BiGG, VMH, KEGG or MetaCyc, so a group may be only a fragment of its pathway.
Gene identifiers with a prefix, such as reu:Reut_C6117, appear to be sequence matches in KEGG and can belong to other species.

1. L-Serine hydro-lyase (deaminating) (rxn00426_c), EC 4.3.1.17
   L-Serine ⇌ Dehydroalanine + H2O  (cytosol)
   Genes: reu:Reut_C6117

2. L-Cystine L-Cysteine-Lyase (Deaminating) (rxn01735_c), EC 4.4.1.1, 4.4.1.8
   L-Cystine + H2O ⇌ Thiocysteine + NH3 + Pyruvate  (cytosol)
   Genes: mela:C6568_01465

3. 3-Mercaptopyruvate:cyanide sulfurtransferase (rxn02229_c), EC 2.8.1.2
   Sulfite + Mercaptopyruvate ⇌ Pyruvate + H2S2O3  (cytosol)
   Genes: rsl:RPSI07_1196

4. O3-Acetyl-L-serine acetate-lyase (adding hydrogen sulfide) (rxn02246_c), EC 2.5.1.47, 2.5.1.48
   H2S2O3 + O-Acetyl-L-serine ⇌ S-sulfocysteine + Acetate + H+  (cytosol)
   Genes: otk:C6570_15535

5. Beta-cystathionase (rxn30634_c), EC 4.4.1.8
   (2R)-2-azaniumyl-4-{[(2R)-2-azaniumyl-2-carboxylatoethyl]sulfanyl}butanoate + H2O → NH3 + Pyruvate + Homocysteine  (cytosol)
   Genes: mela:C6568_01465

6. 5-Methyltetrahydrofolate:L-homocysteine S-methyltransferase (rxn35345_c), EC 2.1.1.13
   Homocysteine + 5-Methyltetrahydrofolate ⇌ L-Methionine + Tetrahydrofolate  (cytosol)
   Genes: daa:AKL17_2636 or ack:C380_01075 or dac:Daci_0169

7. 2-keto-4-methylthiobutyrate transamination (rxn32249_c), EC 2.6.1.5, 2.6.1.57
   4-methylthio 2-oxobutyrate + L-Glutamate ⇌ 2-Oxoglutarate + L-Methionine  (cytosol)
   Genes: amon:H9L24_05270

8. L-Cysteate:2-oxoglutarate aminotransferase (rxn33740_c), EC 2.6.1.1
   L-Cysteate + 2-Oxoglutarate ⇌ 3-Sulfopyruvate + L-Glutamate  (cytosol)
   Genes: dfc:DFI_08260 or pmut:DPM13_18890

9. 3-Sulfino-L-Alanine:2-Oxoglutarate Aminotransferase (rxn33295_c), EC 2.6.1.1
   3-Sulfinoalanine + 2-Oxoglutarate ⇌ 3-Sulfinopyruvate + L-Glutamate  (cytosol)
   Genes: dfc:DFI_08260 or pmut:DPM13_18890

10. CGT (rxn34671_c), EC 2.6.1.1, 2.6.1.3
   Mercaptopyruvate + L-Glutamate ⇌ L-Cysteine + 2-Oxoglutarate  (cytosol)
   Genes: dfc:DFI_08260 or pmut:DPM13_18890

11. L-Cysteine Hydrogen-Sulfide-Lyase (Deaminating; Pyruvate-Forming) (rxn33352_c), EC 4.1.99.1, 4.4.1.1, 4.4.1.28
   H2O + L-Cysteine → NH3 + Pyruvate + H+ + H2S  (cytosol)
   Genes: mela:C6568_01465

12. O-Acetyl-L-Homoserine:Hydrogen Sulfide S-(3-Amino-3-Carboxypropyl)Transferase (rxn35281_c), EC 2.5.1.49, 4.2.99.10
   H2S + O-Acetyl-L-homoserine → Homocysteine + Acetate  (cytosol)
   Genes: boj:CBF45_10540 or hyb:Q5W_06770

13. ADENOSYLHOMOCYSTEINASE-RXN (rxn33400_c), EC 3.3.1.1
   H2O + S-Adenosyl-homocysteine ⇌ Homocysteine + Adenosine  (cytosol)
   Genes: oto:ADJ79_12840

14. Cysteine Synthase (rxn32343_c), EC 2.5.1.47, 2.5.1.65
   H2S + O-Acetyl-L-serine → Acetate + L-Cysteine  (cytosol)
   Genes: pfla:Pflav_073950 or dpy:BA022_01400 or tsv:DSM104635_02756 or ack:C380_03565

15. (R)-2-hydroxyacid:NAD+ oxidoreductase (rxn04934_c), EC 1.1.1.272, 1.1.1.337
   (2R)-3-Sulfolactate + NAD ⇌ NADH + H+ + 3-Sulfopyruvate  (cytosol)
   Genes: hyb:Q5W_14920

16. L-Methionine methanethiol-lyase (deaminating) (rxn30731_c), EC 4.4.1.11
   H2O + L-Methionine → MTTL + NH3 + 2-Oxobutyrate  (cytosol)
   Genes: cbi:CLJ_B0032

17. Methionine Adenosyltransferase (rxn28979_c), EC 2.5.1.6
   H2O + ATP + L-Methionine → Phosphate + PPi + S-Adenosyl-L-methionine + H+  (cytosol)
   Genes: cke:B5M06_03685

18. DNA (cytosine-5-)-methyltransferase (rxn35283_c), EC 2.1.1.37
   DNA cytosine + S-Adenosyl-L-methionine ⇌ DNA 5-methylcytosine + S-Adenosyl-homocysteine + H+  (cytosol)
   Genes: dsw:QR90_05065

19. S-Adenosyl-L-homocysteine homocysteinylribohydrolase (rxn00143_c), EC 3.2.2.9
   H2O + S-Adenosyl-homocysteine ⇌ S-Ribosylhomocysteine + Adenine  (cytosol)
   Genes: bagr:BA6348_10110

20. 5'-methylthioadenosine nucleosidase (rxn30734_c), EC 3.2.2.16, 3.2.2.9
   5-Methylthioadenosine + H2O ⇌ 5-Methylthio-D-ribose + Adenine  (cytosol)
   Genes: bagr:BA6348_10110

21. S-Methyl-5'-Thioadenosine:Phosphate S-Methyl-5-Thio-Alpha-D-Ribosyl-Transferase (rxn01022_c), EC 2.4.2.28
   methylthioribose-1-phosphate + Adenine → Phosphate + 5-Methylthioadenosine  (cytosol)
   Genes: thef:E1B22_09150 or tmr:Tmar_1098

22. Putrescine Aminopropyltransferase (rxn28988_c), EC 2.5.1.16
   S-Adenosylmethioninamine + Putrescine ⇌ Spermidine + H+ + 5-Methylthioadenosine  (cytosol)
   Genes: acin:CBP34_18610 or acip:CBP36_16795

23. S-Adenosylmethioninamine:Spermidine 3-Aminopropyltransferase (rxn34576_c), EC 2.5.1.16, 2.5.1.22
   Spermine + H+ + 5-Methylthioadenosine ⇌ Spermidine + S-Adenosylmethioninamine  (cytosol)
   Genes: acin:CBP34_18610 or acip:CBP36_16795

24. Homoserine O-Succinyltransferase (rxn33981_c), EC 2.3.1.46
   Succinyl-CoA + L-Homoserine → O-Succinyl-L-homoserine + CoA  (cytosol)
   Genes: aaa:Acav_4770 or teq:TEQUI_0452

25. Acetyl-CoA:L-homoserine O-acetyltransferase (rxn01303_c), EC 2.3.1.31
   Acetyl-CoA + L-Homoserine → CoA + O-Acetyl-L-homoserine  (cytosol)
   Genes: aaa:Acav_4770 or teq:TEQUI_0452

26. Serine Acetyltransferase (rxn27109_c), EC 2.3.1.30
   Acetyl-CoA + L-Serine ⇌ CoA + O-Acetyl-L-serine  (cytosol)
   Genes: rfr:Rfer_2890 or vei:Veis_4712